Organism: Rattus rattus
Source: Rat Genome Database Pathway Ontology annotations
Evidence codes: ISO sequence orthology

Genes annotated directly (18):
- Gbe1 (1,4-alpha-glucan branching enzyme 1): ISO PMID:6449198
- Gck (glucokinase): ISO PMID:15138155
- Gsk3a (glycogen synthase kinase 3 alpha): ISO PMID:17530463
- Gsk3b (glycogen synthase kinase 3 beta): ISO PMID:17530463
- Gyg1 (glycogenin 1): ISO PMID:10710493
- Gys1 (glycogen synthase 1): ISO PMID:12297270; ISO PMID:6449198
- Gys2 (glycogen synthase 2): ISO PMID:12297270; ISO PMID:15138155
- Pgm1 (phosphoglucomutase 1): ISO PMID:9549096
- Pgm2 (phosphoglucomutase 2): ISO PMID:9549096
- Pgm3 (phosphoglucomutase 3): ISO PMID:9549096
- Ppp1ca (protein phosphatase 1 catalytic subunit alpha): ISO PMID:14715909; ISO PMID:7720853
- Ppp1cb (protein phosphatase 1 catalytic subunit beta): ISO PMID:14715909; ISO PMID:7720853
- Ppp1cc (protein phosphatase 1 catalytic subunit gamma): ISO PMID:14715909
- Ppp1r3a (protein phosphatase 1 regulatory subunit 3A): ISO PMID:14715909
- Ppp1r3b (protein phosphatase 1 regulatory subunit 3B): ISO PMID:11716774; ISO PMID:14715909
- Ppp1r3c (protein phosphatase 1 regulatory subunit 3C): ISO PMID:11716774
- Ppp1r3d (protein phosphatase 1 regulatory subunit 3D): ISO PMID:11716774
- Ppp1r3e (protein phosphatase 1 regulatory subunit 3E): ISO PMID:15752363

Pathway: glycogen biosynthetic pathway
Those metabolic reactions leading to the biosynthesis of glycogen, a highly branched polysaccharide. Glycogen is the storage form of glucose in the cell; it represents an energy reserve that can be mobilized when and where there is a need for glucose.
Identifier: PW:0000532
Parent terms: is a glycogen metabolic pathway; is a glucose storage pathway
